Isopentenyl diphosphate biosynthesis via mevalonate pathway in Flexilinea flocculi

Class: Isoprenoid biosynthesis. Proteins placed by automatic annotation (unreviewed entries).

Other members. Genes: ATC1_13803 (A0A0S7BV49)
